One subsystem of EMBL GEMs Bartonella taylorii 8TBB, a genome-scale metabolic model of Bartonella taylorii 8TBB: 9 reactions.
The model file names no subsystems; reactions are grouped by the subsystem or pathway that their identifiers have in BiGG, VMH, KEGG or MetaCyc, so a group may be only a fragment of its pathway.

1. FASm220
   3 H+ + (S)-Methylmalonyl-CoA + 2 NADPH + Arachidic acid → CO2 + CoA + H2O + 2 NADP+ + Methyl behenic acid  (cytosol)

2. FASm240
   3 H+ + (S)-Methylmalonyl-CoA + 2 NADPH + Methyl behenic acid → CO2 + CoA + H2O + 2 NADP+ + Dimethyl lignoceric acid  (cytosol)

3. FASm260
   3 H+ + (S)-Methylmalonyl-CoA + 2 NADPH + Dimethyl lignoceric acid → CO2 + CoA + H2O + 2 NADP+ + Tri-methyl hexacosanoate  (cytosol)

4. FASm280
   3 H+ + (S)-Methylmalonyl-CoA + 2 NADPH + Tri-methyl hexacosanoate → CO2 + CoA + H2O + 2 NADP+ + Tetra-methyl octacosanoate  (cytosol)

5. PDIMAS
   2 H+ + 2 Tetra-methyl octacosanoate + Phthiocerol A → 2 H2O + Phthiocerol dimycocerosate A (Mtb)  (cytosol)

6. PREPTHS
   14 H+ + 2 Malonyl-CoA + 2 (S)-Methylmalonyl-CoA + 10 NADPH + Eicosanoyl-ACP (n-C20:0) → 2 CO2 + 4 CoA + 5 H2O + 10 NADP+ + Phthiocerol precursor bound ACP  (cytosol)

7. PREPHACPH
   H2O + Phthiocerol precursor bound ACP → Acyl carrier protein + H+ + Phthiocerol precursor  (cytosol)

8. PHTHDLS
   H+ + Phthiocerol precursor → CO2 + Phthiodolone  (cytosol)

9. PHTHS
   S-Adenosyl-L-methionine + NADPH + Phthiodolone → S-Adenosyl-L-homocysteine + NADP+ + Phthiocerol A  (cytosol)

Subsystem: Membrane Metabolism